Organism: Nesospiza acunhae. Proteins placed by automatic annotation (unreviewed entries).

Sub-pathway: glutathione from L-cysteine and L-glutamate
Step 1 of 2: glutamate--cysteine ligase (EC 6.3.2.2). Genes: Gclc (NESACU_R02099, A0A7K7REQ9)
  L-cysteine + L-glutamate + ATP = gamma-L-glutamyl-L-cysteine + ADP + phosphate + H(+) [RHEA:13285]
Step 2 of 2: glutathione synthase (EC 6.3.2.3). Genes: Gss (NESACU_R15085, A0A7K7RDC2)
  gamma-L-glutamyl-L-cysteine + glycine + ATP = glutathione + ADP + phosphate + H(+) [RHEA:13557]
  gamma-L-glutamyl-(2S)-2-aminobutanoate + glycine + ATP = ophthalmate + ADP + phosphate + H(+) [RHEA:72075]

Not placed at a step:
Other members. Genes: Gclm (NESACU_R07001, A0A7K7RIP0)

Pathway: glutathione biosynthesis (sulfur metabolism) in Nesospiza acunhae.
